One subsystem of ecModel_batch (Yeast-Species-GEMs, ec_Saccharomyces_cerevisiae_GEM), a genome-scale metabolic model of Saccharomyces cerevisiae S288C: 3 reactions and 3 genes.

1. beta-1,4 mannosyltransferase (No1)
   GDP-alpha-D-mannose + N,N'-diacetylchitobiosyldiphosphodolichol + 3.9179e-06 prot_P16661 => beta-D-mannosyldiacetylchitobiosyldiphosphodolichol + GDP  (cytoplasm)
   Genes: ALG1

2. dolichol kinase (No1)
   CTP + dolichol + 1.3889e-05 prot_P20048 => CDP + dolichyl phosphate + H+  (cytoplasm)
   Genes: SEC59

3. dolichyl-phosphate D-mannosyltransferase (No1)
   dolichyl phosphate [cytoplasm] + GDP-alpha-D-mannose [cytoplasm] + 3.9179e-06 prot_P14020 [cytoplasm] => dolichyl D-mannosyl phosphate [endoplasmic reticulum] + GDP [cytoplasm]
   Genes: DPM1

Genes: ALG1, SEC59, DPM1

Subsystem: N-Glycan biosynthesis